Acarbose and validamycin biosynthesis - Bizionia sp. M204
KEGG pathway bia00525
Organism: Bizionia sp. M204 (Prokaryotes > Bacteria > Bacteroidota > Bizionia)
The steps and any description are KEGG's general ones. This genome's genes are matched to them by orthology.
Class: Metabolism > Biosynthesis of other secondary metabolites

Reactions:
  D-Glucose 1-phosphate => dTDP-glucose. dTTP + D-Glucose 1-phosphate <=> Diphosphate + dTDP-glucose (R02328, EC 2.7.7.24). Catalysed by glucose-1-phosphate thymidylyltransferase: GMA17_12615, rfbA (GMA17_12885).
  dTDP-glucose => dTDP-4-oxo-6-deoxy-D-glucose. dTDP-glucose <=> dTDP-4-oxo-6-deoxy-D-glucose + H2O (R06513, EC 4.2.1.46). Catalysed by dTDP-glucose 4,6-dehydratase: GMA17_12760, rfbB (GMA17_12890).

Compounds on the reference map, across all species:
D-Glucose 1-phosphate; dTDP-glucose; dTDP-4-amino-4,6-dideoxy-D-glucose; Acarbose; dTDP-4-oxo-6-deoxy-D-glucose; Validamycin A; 2-epi-5-epi-Valiolone; 2-epi-5-epi-Valiolone 7-phosphate; 5-epi-Valiolone 7-phosphate; 5-epi-Valiolone; 2-Keto-5-epi-valiolone; Valienone; Valienone 7-phosphate; Salbostatin; Cetoniacytone A; Validoxylamine A; alpha-D-Sedoheptulopyranose 7-phosphate; Acarbose 7IV-phosphate; 5-epi-Valiolol 7-phosphate; 1-epi-Valienol 7-phosphate; 1,7-Diphospho-1-epi-valienol; NDP-1-epi-valienol 7-phosphate; dTDP-acarviose-7-phosphate; 1-epi-Valienol 1-phosphate; NDP-1-epi-valienol; Salbostatin 6'-phosphate; Validamine 7-phosphate; Validone 7-phosphate; Validoxylamine A 7'-phosphate; 2-Amino-5-epi-valiolone; 2-Aminovalienone; Cetoniacytone B; Validamycin B; Valienol 1-phosphate; GDP-valienol; Valienol 7-phosphate

Related pathways:
  Pentose phosphate pathway; Amino sugar and nucleotide sugar metabolism
